AGORA2 Terrisporobacter glycolicus ERR2221120: Fatty acid oxidation
Organism: Terrisporobacter glycolicus ERR2221120
8 reactions and 4 genes.

reaction | equation | compartment | EC | gene rule | PMID
acetyl-CoA C-acyltransferase (butanoyl-CoA) (r) | Acetyl-CoA + Butanoyl-CoA <=> 3-Oxohexanoyl-CoA + Coenzyme A | cytosol | 2.3.1.16 | ERR2221120.contigs.RAST.CDS.3724 or ERR2221120.contigs.RAST.CDS.3724 | -
acetyl-CoA C-acyltransferase (hexanoyl-CoA) (r) | Acetyl-CoA + Hexanoyl-CoA (n-C6:0CoA) <=> 3-Oxooctanoyl-CoA + Coenzyme A | cytosol | 2.3.1.16 | ERR2221120.contigs.RAST.CDS.3724 | -
acetyl-CoA C-acyltransferase (octanoyl-CoA) (r) | Acetyl-CoA + Octanoyl-CoA (n-C8:0CoA) <=> 3-Oxodecanoyl-CoA + Coenzyme A | cytosol | 2.3.1.16 | ERR2221120.contigs.RAST.CDS.3724 | -
acetyl-CoA C-acyltransferase (decanoyl-CoA) (r) | Acetyl-CoA + Decanoyl-CoA (n-C10:0CoA) <=> 3-Oxododecanoyl-CoA + Coenzyme A | cytosol | 2.3.1.16 | ERR2221120.contigs.RAST.CDS.3724 | -
acetyl-CoA C-acyltransferase (dodecanoyl-CoA) (r) | Acetyl-CoA + Dodecanoyl-CoA (n-C12:0CoA) <=> 3-Oxotetradecanoyl-CoA + Coenzyme A | cytosol | 2.3.1.16 | ERR2221120.contigs.RAST.CDS.3724 | -
acetyl-CoA C-acyltransferase (tetradecanoyl-CoA) (r) | Acetyl-CoA + Tetradecanoyl-CoA (n-C14:0CoA) <=> 3-oxopalmitoyl-CoA(4-) + Coenzyme A | cytosol | 2.3.1.16 | ERR2221120.contigs.RAST.CDS.3724 | -
Acetyl Coenzyme A Acp Transacylase | acyl carrier protein + Acetyl-CoA <=> Acetyl-ACP + Coenzyme A | cytosol | 2.3.1.38 | ERR2221120.contigs.RAST.CDS.2234 and ERR2221120.contigs.RAST.CDS.2239 | -
Malonyl Coenzyme A-Acp Transacylase | acyl carrier protein + Malonyl-CoA <=> Coenzyme A + Malonyl-[acyl-carrier protein] | cytosol | 2.3.1.85 | ERR2221120.contigs.RAST.CDS.2237 | -